# RNA processing > pre-mRNA splicing > U2-type-intron-specific major spliceosome > U2 small nuclear ribonucleoprotein particle (snRNP) > pre-mRNA splicing factor (SPF30)

Organism: Solanum tuberosum
Source: MapMan bin assignment (PLAZA 5.0)

Genes assigned to this bin (1):
- LOC102603397 (survival of motor neuron-related-splicing factor 30)

Identifier: 16.2.1.2.6
Parent bin: RNA processing > pre-mRNA splicing > U2-type-intron-specific major spliceosome > U2 small nuclear ribonucleoprotein particle (snRNP)
